Organism: Enteroscipio rubneri. Proteins placed by automatic annotation (unreviewed entries).

Member: fructose-bisphosphatase (EC 3.1.3.11). Genes: glpX (C2L71_03555, A0A2K2UDF9)
  beta-D-fructose 1,6-bisphosphate + H2O = beta-D-fructose 6-phosphate + phosphate [RHEA:11064]
Member: triose-phosphate isomerase (EC 5.3.1.1). Genes: tpiA (C2L71_03305, A0A2K2UDR9)
  D-glyceraldehyde 3-phosphate = dihydroxyacetone phosphate [RHEA:18585]

Pathway: gluconeogenesis (carbohydrate biosynthesis) in Enteroscipio rubneri.
